Pyridoxal 5'-phosphate biosynthesis in Streptomyces dioscori

Class: Cofactor biosynthesis. Proteins placed by automatic annotation (unreviewed entries).

Member: pyridoxal 5'-phosphate synthase (glutamine hydrolyzing) (EC 4.3.3.6). Genes: pdxS (C6Y14_28415, A0A2P8Q1Q4)
  aldehydo-D-ribose 5-phosphate + D-glyceraldehyde 3-phosphate + L-glutamine = pyridoxal 5'-phosphate + L-glutamate + phosphate + 3 H2O + H(+) [RHEA:31507]
Member: pyridoxal 5'-phosphate synthase (glutamine hydrolyzing) (EC 4.3.3.6); glutaminase (EC 3.5.1.2). Genes: pdxT (C6Y14_28410, A0A2P8Q1Q6)
  aldehydo-D-ribose 5-phosphate + D-glyceraldehyde 3-phosphate + L-glutamine = pyridoxal 5'-phosphate + L-glutamate + phosphate + 3 H2O + H(+) [RHEA:31507]
  L-glutamine + H2O = L-glutamate + NH4(+) [RHEA:15889]
